D-alanine biosynthesis in Stenotrophomonas humi

Class: Amino-acid biosynthesis. Proteins placed by automatic annotation (unreviewed entries).

Sub-pathway: D-alanine from L-alanine
Step 1 of 1: alanine racemase (EC 5.1.1.1). Genes: alr (ABB26_15825, A0A0R0BZ78)
  L-alanine = D-alanine [RHEA:20249]
